Pathway: Other types of O-glycan biosynthesis - Ostrinia nubilalis (European corn borer)
KEGG pathway onu00514
Organism: Ostrinia nubilalis (European corn borer) (Eukaryotes > Animals > Insects > Lepidoptera)
Projected from a reference pathway through KEGG orthologs, so not all of it need apply to this organism.
Class: Metabolism > Glycan biosynthesis and metabolism

Reactions
* UDP-alpha-D-galactose + Procollagen 5-hydroxy-L-lysine <=> UDP + 5-(D-Galactosyloxy)-L-lysine-procollagen (R03380, EC 2.4.1.50). Catalysed by collagen beta-1,O-galactosyltransferase: Cap-d3 (135087142).
* UDP-N-acetyl-D-galactosamine + [Protein]-L-serine <=> UDP + Tn antigen (R05907, EC 2.4.1.41). Catalysed by polypeptide N-acetylgalactosaminyltransferase: 135072381, Pgant7 (135072710), 135073434, 135075374, Pgant9 (135075734), 135078895, Pgant5 (135078912), 135086994.
* UDP-D-galactose + Tn antigen <=> UDP + Thomsen-Friedenreich antigen (R05908, EC 2.4.1.122). Catalysed by glycoprotein-N-acetylgalactosamine 3-beta-galactosyltransferase: C1GalTA (135075698).
* Dolichyl phosphate D-mannose + [Protein]-L-serine <=> Dolichyl phosphate + G13027 (R07620, EC 2.4.1.109). Catalysed by dolichyl-phosphate-mannose-protein mannosyltransferase: twisted (135080728), rt (135087724).
* UDP-D-xylose + G13051 <=> UDP + G03532 (R09290, EC 2.4.2.42). Catalysed by UDP-D-xylose:beta-D-glucoside alpha-1,3-D-xylosyltransferase: shams (135080864).
* GDP-L-fucose + [Protein]-L-serine <=> GDP + G13052 (R09295, EC 2.4.1.221). Catalysed by peptide-O-fucosyltransferase: pofut2 (135086073), pofut1 (135088332).
* UDP-N-acetyl-D-glucosamine + G13052 <=> UDP + G13053 (R09296, EC 2.4.1.222). Catalysed by fringe: Fng (135071712).
* UDP-N-acetyl-D-glucosamine + [Protein]-L-serine <=> UDP + G12573 (R09304, EC 2.4.1.255). Catalysed by protein O-GlcNAc transferase: sxc (135076273), 135087019; EGF domain-specific O-GlcNAc transferase: Eogt (135087926).
* UDP-D-glucose + [Protein]-L-serine <=> UDP + G13051 (R09315, EC 2.4.1.376). Catalysed by EGF-domain serine glucosyl/xylosyltransferase: 135082895.
* UDP-D-glucose + G13052 <=> UDP + G10981 (R09316, EC 2.4.1.-). Catalysed by UDP-glucose:O-linked fucose beta-1,3-glucosyltransferase: 135072089.

Other genes on the map
* FucTB (135074687): alpha-(1,3)-fucosyltransferase 10 [K09669; EC 2.4.1.221]
